Organism: Niveomyces insectorum RCEF 264. Proteins placed by automatic annotation (unreviewed entries).

Sub-pathway: acetoacetate from (S)-3-hydroxy-3-methylglutaryl-CoA
Step 1 of 1: hydroxymethylglutaryl-CoA lyase (EC 4.1.3.4). Genes: SPI_07979 (A0A167NPK0)
  (3S)-3-hydroxy-3-methylglutaryl-CoA = acetoacetate + acetyl-CoA [RHEA:24404]

Pathway: (S)-3-hydroxy-3-methylglutaryl-CoA degradation (metabolic intermediate metabolism) in Niveomyces insectorum RCEF 264.
